Phenylalanine metabolism in unclassified Porphyromonas (metagenomic species pangenome msp_1215)
Subsystem of Gut microbiome atlas model msp_1215, a genome-scale metabolic model of unclassified Porphyromonas (metagenomic species pangenome msp_1215). It holds 5 reactions.
The model file names no subsystems; reactions are grouped by the subsystem or pathway that their identifiers have in BiGG, VMH, KEGG or MetaCyc, so a group may be only a fragment of its pathway.

1. acetaldehyde:NAD+ oxidoreductase (CoA-acetylating), EC 1.2.1.10
   NAD + CoA + Acetaldehyde => NADH + Acetyl-CoA + H+  (cytosol)

2. L-Phenylalanine:2-oxoglutarate aminotransferase, EC 2.6.1.1, 2.6.1.1, 2.6.1.9, 2.6.1.5, 2.6.1.57, 2.6.1.58, 2.6.1.9
   2-Oxoglutarate + L-Phenylalanine <=> L-Glutamate + Phenylpyruvate  (cytosol)

3. N-Benzoylglycine amidohydrolase, EC 3.5.1.32
   H2O + Hippurate <=> Glycine + Benzoate  (cytosol)

4. S-Adenosyl-L-methionine:caffeoyl-CoA 3-O-methyltransferase, EC 2.1.1.104
   S-Adenosyl-L-methionine + Caffeoyl-CoA => S-Adenosyl-homocysteine + H+ + Feruloyl-CoA  (cytosol)

5. (S)-3-hydroxyacyl-CoA:NAD+ oxidoreductase, EC 1.1.1.35
   NADH + H+ + 3-Oxoadipyl-CoA => NAD + (3S)-3-Hydroxyadipyl-CoA  (cytosol)